Photosynthesis > photophosphorylation > photosystem II > photosynthetic acclimation > regulatory phosphorylation > protein kinase (STN7)
Physcomitrium patens, MapMan bin assignment (MapMan store resource 542)

Identifier: 1.1.1.5.1.1
Parent bin: Photosynthesis > photophosphorylation > photosystem II > photosynthetic acclimation > regulatory phosphorylation

Genes assigned to this bin (2):
- pp3c26_5140v3.1
- pp3c4_25980v3.1
